Urea degradation in Mytilus coruscus

Class: Nitrogen metabolism. Proteins placed by automatic annotation (unreviewed entries).

Sub-pathway: CO(2) and NH(3) from urea (urease route)
Step 1 of 1: urease (EC 3.5.1.5). Genes: MCOR_24442 (A0A6J8C2F6)
  urea + 2 H2O + H(+) = hydrogencarbonate + 2 NH4(+) [RHEA:20557]
